MapMan bin: Cell wall organisation > cutin and suberin > export > suberin/cutin lipid exporter (DSO)
Species: Lonicera japonica
Database: MapMan bin assignment (PLAZA 5.0)
Identifier: 21.9.4.1
Parent bin: Cell wall organisation > cutin and suberin > export

Genes assigned to this bin (1):
- Lj9A410T70
